MapMan bin: Redox homeostasis > thiol-based redox regulation > thioredoxin reductase activities > NADPH-dependent thioredoxin reductase
Species: Lolium perenne
Database: MapMan bin assignment (PLAZA 5.0)
Identifier: 10.4.1.1
Parent bin: Redox homeostasis > thiol-based redox regulation > thioredoxin reductase activities

Genes assigned to this bin (5):
- V3.Lp_chr7_0.1G3190
- V3.Lp_chr2_0G3264
- V3.Lp_chr2_0G24600
- V3.Lp_chr6_0G14444
- V3.Lp_chr6_0G15094
